Organism: Rhodocytophaga rosea 172606-1, genome GCF_010119975.1 (Bacteroidota); 4 of 9 orthologous groups of one pathway present.

- UbiA, 4-hydroxybenzoate polyprenyltransferase (COG0382; EC 2.5.1.39): GXP67_RS02420 (WP_162441678.1, 289 aa), GXP67_RS14245 (WP_162443727.1, 300 aa), GXP67_RS19200 (WP_162444625.1, 292 aa)
- UbiH, 2-polyprenyl-6-methoxyphenol hydroxylase (COG0654; EC 1.14.13.240): GXP67_RS00320 (WP_162441314.1, 378 aa), GXP67_RS01615 (WP_162441549.1, 378 aa), GXP67_RS01765 (WP_162441573.1, 392 aa), GXP67_RS03930 (WP_162441951.1, 382 aa), GXP67_RS07155 (WP_162442502.1, 443 aa), GXP67_RS24935 (WP_162445637.1, 447 aa)
- AarF, Probable protein kinase of UbiI (COG0661): GXP67_RS18745 (WP_162444542.1, 438 aa)
- UbiG, 2-polyprenyl-6-hydroxyphenol methylase (COG2227; EC 2.1.1.222): GXP67_RS02155 (WP_232064879.1, 211 aa), GXP67_RS10425 (WP_162443074.1, 408 aa), GXP67_RS15315 (WP_197901691.1, 292 aa), GXP67_RS15540 (WP_162443968.1, 257 aa), GXP67_RS29460 (WP_197901580.1, 226 aa), GXP67_RS29810 (WP_162446516.1, 308 aa), GXP67_RS29910 (WP_162446536.1, 260 aa), GXP67_RS33590 (WP_162447167.1, 505 aa), GXP67_RS35280 (WP_162447480.1, 464 aa)
Not found in this genome: UbiC (COG3161), UbiD (COG0043), UbiX (COG0163), COQ7 (COG2941), COQ4 (COG5031)

Pathway or system: Ubiquinone biosynthesis.
